Protein biosynthesis > mRNA quality control > NMD Nonsense-Mediated Decay > co-effector protein (UPF2)
Gossypium hirsutum, MapMan bin assignment (PLAZA 5.0)

Identifier: 17.3.2.4
Parent bin: Protein biosynthesis > mRNA quality control > NMD Nonsense-Mediated Decay

Genes assigned to this bin (2):
- Gohir.A06G179002
- Gohir.D06G174100
